# DNA replication - Corynebacterium jeddahense
KEGG pathway cjh03030
Organism: Corynebacterium jeddahense (Prokaryotes > Bacteria > Actinomycetota > Corynebacterium)
The steps and any description are KEGG's general ones. This genome's genes are matched to them by orthology.
Only part of this genome's gene assignments is listed here.
Class: Genetic Information Processing > Replication and repair

A complex network of interacting proteins and enzymes is required for DNA replication. Generally, DNA replication follows a multistep enzymatic pathway. At the DNA replication fork, a DNA helicase (DnaB or MCM complex) precedes the DNA synthetic machinery and unwinds the duplex parental DNA in cooperation with the SSB or RPA. On the leading strand, replication occurs continuously in a 5 to 3 direction, whereas on the lagging strand, DNA replication occurs discontinuously by synthesis and joining of short Okazaki fragments. In prokaryotes, the leading strand replication apparatus consists of a DNA polymerase (pol III core), a sliding clamp (beta), and a clamp loader (gamma delta complex). The DNA primase (DnaG) is needed to form RNA primers. Normally, during replication of the lagging-strand DNA template, an RNA primer is removed either by an RNase H or by the 5 to 3 exonuclease activity of DNA pol I, and the DNA ligase joins the Okazaki fragments. In eukaryotes, three DNA polymerases (alpha, delta, and epsilon) have been identified. DNA primase forms a permanent complex with DNA polymerase alpha. PCNA and RFC function as a clamp and a clamp loader. FEN 1 and RNase H1 remove the RNA from the Okazaki fragments and DNA ligase I joins the DNA.

Genes:
  ligA (CJEDD_05635): DNA ligase [K01972; EC 6.5.1.2]
  dnaB (CJEDD_11580): replicative DNA helicase [K02314; EC 5.6.2.3]
  dnaG (CJEDD_09000): DNA primase [K02316; EC 2.7.7.101]
  polA (CJEDD_06010): DNA polymerase I [K02335; EC 2.7.7.7]
  dnaE2 (CJEDD_08140): DNA polymerase III subunit alpha [K02337; EC 2.7.7.7]
  dnaN (CJEDD_00010): DNA polymerase III subunit beta [K02338; EC 2.7.7.7]
  holB (CJEDD_00970): DNA polymerase III subunit delta' [K02341; EC 2.7.7.7]
  dnaX (CJEDD_00685): DNA polymerase III subunit gamma/tau [K02343; EC 2.7.7.7]
  rnhB (CJEDD_07885): ribonuclease HII [K03470; EC 3.1.26.4]
  pspA2 (CJEDD_08610): ribonuclease H / adenosylcobalamin/alpha-ribazole phosphatase [K22316; EC 3.1.26.4, 3.1.3.73]
